Organism: Pseudomonas sihuiensis. Proteins placed by automatic annotation (unreviewed entries).

Sub-pathway: UDP from UMP (UMPK route)
Step 1 of 1: UMP kinase (EC 2.7.4.22). Genes: pyrH (SAMN05216363_2218, A0A1H2LUP2)
  UMP + ATP = UDP + ADP [RHEA:24400]

Sub-pathway: CTP from UDP
Step 2 of 2: CTP synthase (glutamine hydrolyzing) (EC 6.3.4.2). Genes: SAMN05216363_0613 (A0A1H2L7S0)
  UTP + L-glutamine + ATP + H2O = CTP + L-glutamate + ADP + phosphate + 2 H(+) [RHEA:26426]
Step 2 of 2: CTP synthase (glutamine hydrolyzing) (EC 6.3.4.2). Genes: pyrG (SAMN05216363_2202, A0A1H2LUS3)
  UTP + L-glutamine + ATP + H2O = CTP + L-glutamate + ADP + phosphate + 2 H(+) [RHEA:26426]
  UTP + NH4(+) + ATP = CTP + ADP + phosphate + 2 H(+) [RHEA:16597]
  L-glutamine + H2O = L-glutamate + NH4(+) [RHEA:15889]

Pathway: CTP biosynthesis via de novo pathway (pyrimidine metabolism) in Pseudomonas sihuiensis.
